Nitrotoluene degradation in Delftia sp. (strain Cs1-4)
Subsystem of Path2Models BMID000000141343, a genome-scale metabolic model of Delftia sp. (strain Cs1-4). It holds 4 reactions and 7 genes.
The model assigns no subsystems; reactions are grouped by the KEGG pathway of their KEGG reaction, so a group may be only a fragment of its pathway. Arrows are two-way because the pipeline did not curate directions.

reaction | equation | compartment | EC | gene rule | PMID
MNXR17778_i: R08034 | 2,4-Diamino-6-nitrotoluene ⇌ 2,4-Diamino-6-hydroxylaminotoluene | intracellular | 1.12.7.2, 1.12.99.6, 1.2.7.1, 1.2.7.4, 1.2.99.2, 2.1.1.245 | DelCs14_2872 or DelCs14_2873 or DelCs14_4437 or DelCs14_4439 | -
MNXR17785_i: R08042 | H2O + 2-hydroxylamino-4,6-dinitrotoluene + 2 NAD(+) ⇌ 2 H(+) + 2 NADH(2-) + 2,4,6-trinitrotoluene | intracellular | 1.-.-.- | DelCs14_0039 or DelCs14_2933 or DelCs14_3707 | -
MNXR17762_i: R08017 | 2 H(+) + 2 NADH(2-) + 2,4,6-trinitrotoluene ⇌ 4-hydroxylamino-2,6-dinitrotoluene + H2O + 2 NAD(+) | intracellular | 1.-.-.- | DelCs14_0039 or DelCs14_2933 or DelCs14_3707 | -
MNXR8970_i: R08014 | 2 H(+) + 2,4,6-trinitrotoluene + 2 NADPH ⇌ 4-hydroxylamino-2,6-dinitrotoluene + H2O + 2 NADP(+) | intracellular | 1.-.-.-, 1.7.1.- | DelCs14_0039 or DelCs14_2933 or DelCs14_3707 | -

Genes: DelCs14_2872, DelCs14_2873, DelCs14_4437, DelCs14_4439, DelCs14_0039, DelCs14_2933, DelCs14_3707